Pathway: Pathogenic Escherichia coli infection - Felis catus (domestic cat)
KEGG pathway fca05130
Organism: Felis catus (domestic cat) (Eukaryotes > Animals > Mammals > Carnivora)
The steps and any description are KEGG's general ones. This genome's genes are matched to them by orthology.
Class: Human Diseases > Infectious disease: bacterial

Enteropathogenic E. coli (EPEC) and enterohemorrhagic E. coli (EHEC) are closely related pathogenic strains of Escherichia coli. The hallmark of EPEC/EHEC infections is induction of attaching and effacing (A/E) lesions that damage intestinal epithelial cells. The capacity to form A/E lesions is encoded mainly by the locus of enterocyte effacement (LEE) pathogenicity island. Tir, Map, EspF, EspG are known LEE-encoded effector proteins secreted via the type III secretion system, which is also LEE-encoded, into the host cell. EPEC and EHEC Tir's link the extracellular bacterium to the cell cytoskeleton. Map and EspF are involved in mitochondrion membrane permeabilization. EspG interacts with tubulins and stimulates microtubule destabilization. LEE-encoded adhesin or intimin (Eae) is exported via the general secretory pathway to the periplasm, where it is inserted into the outer membrane. In addition to Tir, two potential host cell-carried intimin receptors, beta1 integrin (ITGB1) and nucleolin (NCL), have so far been identified. The distinguishing feature of EHEC is the elaboration of Shiga-like toxin (Stx). Stx cleaves ribosomal RNA, thereby disrupting protein synthesis and killing the intoxicated epithelial or endothelial cells.

## Interactions and regulation (reference wiring, genes placed by orthology)
* Key: -> activation, -| inhibition, => induced expression, =| repressed expression, --- binding, -+- dissociation, ..> indirect effect, -/- lost interaction, ... state change.
* RAC1 -> the complex of WASF1/WASF2/WASF3 + ABI1 + NCKAP1L/NCKAP1 + CYFIP1/CYFIP2 + BRK1/101100956 [C3ORF10]
* CYTH3 group (CYTH3, CYTH1, CYTH2, CYTH4) -> ARF6
* ARF6 -> ARF1/101089059 [ARF1_2]
* ARF1/101089059 [ARF1_2] -> the complex of WASF1/WASF2/WASF3 + ABI1 + NCKAP1L/NCKAP1 + CYFIP1/CYFIP2 + BRK1/101100956 [C3ORF10]
* ARHGEF1 -> RHOA; CDC42/101082454 [CDC42]
* CDC42/101082454 [CDC42] -> ACTG1/ACTB (indirect effect)
* RHOA -> ACTG1/ACTB (indirect effect)
* WASF1/WASF2/WASF3 -> ACTR2 group (ACTR2, ACTR3B, ACTR3, ARPC5L, ARPC5, ARPC4, ARPC3, ARPC1A, ARPC1B, ARPC2, 101088194 [ARPC3])
* ACTR2 group -> ACTG1/ACTB
* MYO1E group (MYO1E, MYO1B, MYO1A, MYO1F, MYO1H, MYO1D, MYO1G, MYO1C, MYO5A, MYO5C, MYO5B, MYO6, MYO10, MYH10, MYH9, MYH11, MYH14) --- ACTG1/ACTB
* RAC1 -> WASF2
* WASF2 -> ACTR2 group
* F2 -> LPAR1 group (LPAR1, LPAR2, LPAR4, LPAR5, F2R)
* LPAR1 group -> GNA12/GNA13
* GNA12/GNA13 -> ARHGEF1/ARHGEF11/ARHGEF12
* ARHGEF1/ARHGEF11/ARHGEF12 -> RHOA
* RHOA -> ROCK1/ROCK2
* 1-Acyl-sn-glycerol 3-phosphate -> LPAR1 group
* NHERF1 -> EZR
* EZR -> RHOA (indirect effect)
* TUBAL3 group (TUBAL3, TUBA4A, TUBA1A, TUBA8, TUBA5, 101081992 [TUBA], 101090556 [TUBA], 101096402 [TUBA]) -| ARHGEF2
* ARHGEF2 -> RHOA
* CDC42/101082454 [CDC42] -> WASL
* WASL -> ACTR2 group
* TUBB1 group (TUBB1, TUBB4B, TUBB2B, TUBB4A, TUBB, TUBB6, TUBB2A) -| ARHGEF2
* IL1B -> IL1R1
* IL1R1 -> the complex of MYD88 + TIRAP
* PTPN6/PTPN11/101082222 [PTPN11] -| TRAF6
* TRAF6 -> the complex of TAB1/TAB2/TAB3 + MAP3K7
* the complex of TAB1/TAB2/TAB3 + MAP3K7 -> the complex of IKBKB + CHUK + IKBKG (phosphorylation)
* the complex of TAB1/TAB2/TAB3 + MAP3K7 -> MAPK1/MAPK3; MAPK9/MAPK8/MAPK10; MAPK13 group (MAPK13, MAPK14, MAPK11, MAPK12) (indirect effect)
* the complex of IKBKB + CHUK + IKBKG phosphorylates NFKBIA/NFKBIB
* NFKBIA/NFKBIB -+- the complex of RELA + NFKB1
* the complex of RELA + NFKB1 => TNF; IL1B; IL6; CXCL8/101093854 [IL8]
* MAPK9/MAPK8/MAPK10 -> FOS/JUN (phosphorylation)
* FOS/JUN => TNF; IL1B; IL6; CXCL8/101093854 [IL8]
* MAPK1/MAPK3 -> FOS/JUN (phosphorylation)
* MAPK13 group -> FOS/JUN (phosphorylation)
* NCK1/NCK2 -> WIPF2/WIPF3/WIPF1
* WIPF2/WIPF3/WIPF1 -> WASL
* Lipopolysaccharide -> TLR4
* TLR4 -> the complex of MYD88 + TIRAP
* TLR5 -> MYD88
* MYD88 -> IRAK1/IRAK4
* IRAK1/IRAK4 -> TRAF6
* RPS3 -> RELA
* TNF -> TNFRSF1A
* TNFRSF1A -> TRADD; the complex of FADD + TRADD
* TRADD -> TRAF2
* TRAF2 -> RIPK1
* RIPK1 -> the complex of TAB1/TAB2/TAB3 + MAP3K7
* the complex of FADD + TRADD -> CASP8
* CASP8 -> CASP3; CASP7
* GAPDH/101084319 [GAPDH]/101101594 [GAPDH] -> TRAF2
* TNFSF10 -> 105261012 [TNFRSF10A_B]
* 105261012 [TNFRSF10A_B] -> FADD
* FADD -> CASP8
* FASLG -> FAS
* FAS -> FADD
* TMBIM6 -| BAK1; BAX
* BAX -> 101088122 [CYC] group (101088122 [CYC], 101088339 [CYC], 101094614 [CYC], 101098213 [CYC], 101100947 [CYC], 109503558 [CYC]) (indirect effect)
* 101088122 [CYC] group -> CASP9
* CASP9 -> CASP3; CASP7
* BAK1 -> 101088122 [CYC] group (indirect effect)
* ABCF2 -| CASP9 (indirect effect)
* NAIP -> 101087284 [NLRP4]
* 101087284 [NLRP4] -> PYCARD
* NLRP3 -> PYCARD
* Lipopolysaccharide -> CASP4

## Genes
* 101084319: LOW QUALITY PROTEIN: glyceraldehyde-3-phosphate dehydrogenase-like [K00134; EC 1.2.1.12]
* 101101594: LOW QUALITY PROTEIN: glyceraldehyde-3-phosphate dehydrogenase-like [K00134; EC 1.2.1.12]
* GAPDH (493876): glyceraldehyde-3-phosphate dehydrogenase [K00134; EC 1.2.1.12]
* F2 (101090463): prothrombin [K01313; EC 3.4.21.5]
* BAX (493837): apoptosis regulator BAX [K02159]
* CASP3 (493932): caspase-3 [K02187; EC 3.4.22.56]
* FADD (101087871): FAS-associated death domain protein [K02373]
* NFKB1 (100142683): nuclear factor NF-kappa-B p105 subunit isoform X1 [K02580]
* NFKBIB (101099259): LOW QUALITY PROTEIN: NF-kappa-B inhibitor beta [K02581]
* RIPK1 (101087663): receptor-interacting serine/threonine-protein kinase 1 isoform X1 [K02861; EC 2.7.11.1]
* RPS3 (101092047): 40S ribosomal protein S3 [K02985]
* TNF (493755): tumor necrosis factor precursor [K03156]
* TNFRSF1A (493957): tumor necrosis factor receptor superfamily member 1A precursor [K03158]
* TRADD (101097773): tumor necrosis factor receptor type 1-associated DEATH domain protein isoform X2 [K03171]
* TRAF2 (101096363): TNF receptor-associated factor 2 isoform X1 [K03173; EC 2.3.2.27]
* TRAF6 (101099750): TNF receptor-associated factor 6 [K03175; EC 2.3.2.27]
* F2R (101100861): proteinase-activated receptor 1 [K03914]
* LPAR4 (101087973): lysophosphatidic acid receptor 4 [K04275]
* LPAR1 (101092556): lysophosphatidic acid receptor 1 [K04289]
* LPAR2 (101100950): lysophosphatidic acid receptor 2 [K04291]
* GNA12 (101093316): guanine nucleotide-binding protein subunit alpha-12 [K04346]
* MAPK1 (101087614): mitogen-activated protein kinase 1 [K04371; EC 2.7.11.24]
* MAPK3 (101087958): mitogen-activated protein kinase 3 [K04371; EC 2.7.11.24]
* FOS (493935): proto-oncogene c-Fos [K04379]
* IL1R1 (101080705): interleukin-1 receptor type 1 isoform X1 [K04386]
* FASLG (493945): tumor necrosis factor ligand superfamily member 6 [K04389]
* FAS (493881): tumor necrosis factor receptor superfamily member 6 precursor [K04390]
* RAC1 (101101277): ras-related C3 botulinum toxin substrate 1 isoform X1 [K04392]
* 101082454: cell division control protein 42 homolog [K04393]
* CDC42 (101094772): cell division control protein 42 homolog isoform X1 [K04393]
* CASP4 (493961): caspase-1 [K04394; EC 3.4.22.57, 3.4.22.64]
* CASP7 (768262): caspase-7 isoform X1 [K04397; EC 3.4.22.60]
* CASP8 (100142684): caspase-8 isoform X1 [K04398; EC 3.4.22.61]
* CASP9 (768260): caspase-9 isoform X1 [K04399; EC 3.4.22.62]
* TAB1 (101083606): TGF-beta-activated kinase 1 and MAP3K7-binding protein 1 isoform X3 [K04403]
* TAB2 (101098714): TGF-beta-activated kinase 1 and MAP3K7-binding protein 2 [K04404]
* PAK1 (101087171): serine/threonine-protein kinase PAK 1 [K04409; EC 2.7.11.1]
* PAK2 (101082845): serine/threonine-protein kinase PAK 2 [K04410; EC 2.7.11.1]
* MAP3K7 (101095899): mitogen-activated protein kinase kinase kinase 7 isoform X1 [K04427; EC 2.7.11.25]
* MAPK9 (101084765): mitogen-activated protein kinase 9 isoform X1 [K04440; EC 2.7.11.24]
* MAPK8 (101091310): mitogen-activated protein kinase 8 isoform X1 [K04440; EC 2.7.11.24]
* MAPK10 (101101463): mitogen-activated protein kinase 10 isoform X1 [K04440; EC 2.7.11.24]
* MAPK13 (101091536): mitogen-activated protein kinase 13 isoform X1 [K04441; EC 2.7.11.24]
* MAPK14 (101101135): mitogen-activated protein kinase 14 isoform X1 [K04441; EC 2.7.11.24]
* MAPK11 (105260786): mitogen-activated protein kinase 11 isoform X1 [K04441; EC 2.7.11.24]
* MAPK12 (111556320): mitogen-activated protein kinase 12 [K04441; EC 2.7.11.24]
* JUN (101097261): transcription factor AP-1 [K04448]
* CHUK (101095617): inhibitor of nuclear factor kappa-B kinase subunit alpha isoform X1 [K04467; EC 2.7.11.10]
* RHOA (101084011): transforming protein RhoA [K04513]
* ROCK1 (101092552): rho-associated protein kinase 1 isoform X1 [K04514; EC 2.7.11.39]
* IL1B (768274): interleukin-1 beta precursor [K04519]
* GNA13 (101087625): guanine nucleotide-binding protein subunit alpha-13 [K04639]
* TNFSF10 (100174789): tumor necrosis factor ligand superfamily member 10 [K04721]
* 105261012: tumor necrosis factor receptor superfamily member 1A-like isoform X2 [K04722]
* MYD88 (101087092): myeloid differentiation primary response protein MyD88 [K04729]
* IRAK1 (101090500): interleukin-1 receptor-associated kinase 1 isoform X1 [K04730; EC 2.7.11.1]
* IRAK4 (101100225): interleukin-1 receptor-associated kinase 4 isoform X1 [K04733; EC 2.7.11.1]
* NFKBIA (101090622): NF-kappa-B inhibitor alpha [K04734]
* RELA (101096604): transcription factor p65 [K04735]
* TIRAP (101088688): toll/interleukin-1 receptor domain-containing adapter protein isoform X1 [K05403]
* IL6 (493687): interleukin-6 precursor [K05405]
* IL18 (493688): interleukin-18 [K05482]
* BAIAP2 (101087366): brain-specific angiogenesis inhibitor 1-associated protein 2 isoform X1 [K05627]
* ACTG1 (100144392): actin, cytoplasmic 2 [K05692]
* ACTB (101098507): actin, cytoplasmic 1 [K05692]
* PTPN6 (101087073): tyrosine-protein phosphatase non-receptor type 6 isoform X2 [K05697; EC 3.1.3.48]
* TJP1 (101082238): tight junction protein ZO-1 isoform X6 [K05701]
* FYN (101085720): tyrosine-protein kinase Fyn isoform X1 [K05703; EC 2.7.10.2]
* SRC (101100378): proto-oncogene tyrosine-protein kinase Src isoform X3 [K05704; EC 2.7.10.2]
* ITGB1 (751821): integrin beta-1 precursor [K05719]
* PAK3 (101092248): serine/threonine-protein kinase PAK 3 isoform X1 [K05733; EC 2.7.11.1]
* WASF2 (101082837): wiskott-Aldrich syndrome protein family member 2 [K05748]
* CYFIP1 (101089755): cytoplasmic FMR1 interacting protein [K05749]
* CYFIP2 (101101031): cytoplasmic FMR1 interacting protein [K05749]
* NCKAP1L (101094357): NCK-associated protein 1 [K05750]
* NCKAP1 (101096827): NCK-associated protein 1 [K05750]
* BRK1 (101086638): chromosome 3 open reading frame 10 [K05752]
* 101100956: chromosome 3 open reading frame 10 [K05752]
* WASF1 (101083083): wiskott-Aldrich syndrome protein family member 1 isoform X2 [K05753]
* ARPC5L (101082020): actin-related protein 2/3 complex subunit 5-like protein [K05754]
* ARPC5 (101088207): actin-related protein 2/3 complex subunit 5 [K05754]
* ARPC4 (101084688): actin-related protein 2/3 complex subunit 4 [K05755]
* 101088194: actin-related protein 2\/3 complex subunit 3-like [K05756]
* ARPC3 (101098659): actin-related protein 2/3 complex subunit 3 [K05756]
* ARPC1A (101084410): actin-related protein 2/3 complex subunit 1A [K05757]
* ARPC1B (101084672): actin-related protein 2/3 complex subunit 1B [K05757]
* ARPC2 (101085911): actin-related protein 2/3 complex subunit 2 [K05758]
* WASF3 (101086527): wiskott-Aldrich syndrome protein family member 3 isoform X1 [K06083]
* CLDN2 (101080691): claudin-2 [K06087]
* CLDN5 (101081005): claudin-5 [K06087]
* CLDN12 (101081208): claudin-12 [K06087]
* CLDN15 (101081691): claudin-15 [K06087]
* CLDN14 (101082083): claudin-14 isoform X2 [K06087]
* CLDN17 (101084048): claudin-17 [K06087]
* CLDN20 (101085547): claudin-20 [K06087]
* CLDN11 (101086744): claudin-11 [K06087]
* CLDN34 (101087556): claudin-34 [K06087]
* CLDN24 (101087918): claudin [K06087]
* CLDN4 (101093412): claudin-4 [K06087]
* CLDN18 (101093797): claudin-18 [K06087]
* CLDN19 (101093875): claudin-19 [K06087]
* CLDN16 (101094369): LOW QUALITY PROTEIN: claudin-16 [K06087]
* CLDN1 (101094619): claudin-1 [K06087]
* 101095096: claudin [K06087]
* CLDN7 (101096019): claudin-7 [K06087]
* CLDN10 (101096533): claudin-10 isoform X2 [K06087]
* CLDN8 (101096909): claudin-8 [K06087]
* CLDN25 (101097513): putative claudin-25 [K06087]
* CLDN6 (101100433): claudin-6 isoform X3 [K06087]
* CLDN3 (105261291): claudin-3 [K06087]
* CLDN9 (109495338): claudin [K06087]
* CLDN23 (111560101): claudin-23 [K06087]
* OCLN (101089577): occludin [K06088]
* HCLS1 (101084469): hematopoietic lineage cell-specific protein [K06106]
* CTTN (101088615): src substrate cortactin isoform X1 [K06106]
* ABCF2 (101098857): ATP-binding cassette, subfamily F, member 2 [K06185]
* ABL1 (101087622): tyrosine-protein kinase ABL1 isoform X1 [K06619; EC 2.7.10.2]
* IKBKB (100142682): inhibitor of nuclear factor kappa-B kinase subunit beta isoform X2 [K07209; EC 2.7.11.10]
* IKBKG (101086544): NF-kappa-B essential modulator isoform X1 [K07210]
* 101082222: tyrosine-protein phosphatase non-receptor type 11 [K07293; EC 3.1.3.48]
* PTPN11 (101085500): tyrosine-protein phosphatase non-receptor type 11 isoform X1 [K07293; EC 3.1.3.48]
* NCK1 (101094695): cytoplasmic protein NCK1 isoform X1 [K07365]
* TUBAL3 (101080975): tubulin alpha chain-like 3 [K07374]
* 101081992: tubulin alpha-1C chain [K07374]
* 101090556: tubulin alpha-3 chain [K07374]
* TUBA4A (101095277): tubulin alpha-4A chain isoform X2 [K07374]
* 101096402: tubulin alpha-1B chain [K07374]
* TUBA1A (101096902): tubulin alpha-1A chain [K07374]
* TUBA8 (101098780): tubulin alpha-8 chain isoform X1 [K07374]
* TUBA5 (101099268): tubulin alpha-8 chain isoform X1 [K07374]
* TUBB1 (100188929): tubulin beta-1 chain [K07375]
* TUBB4B (101084324): tubulin beta-4B chain [K07375]
* TUBB2B (101084876): tubulin beta-2B chain [K07375]
* TUBB4A (101086953): tubulin beta-4A chain [K07375]
* TUBB (101095657): tubulin beta chain [K07375]
* TUBB6 (101096420): tubulin beta-6 chain isoform X1 [K07375]
* TUBB2A (109499596): tubulin beta-2A chain [K07375]
* ARHGEF12 (101085657): rho guanine nucleotide exchange factor 12 isoform X1 [K07532]
* RAB1A (101087312): ras-related protein Rab-1A [K07874]
* 101089059: ADP-ribosylation factor 2 [K07937]
* ARF1 (101100027): ADP-ribosylation factor 1 [K07937]
* ARF6 (101093695): ADP-ribosylation factor 6 [K07941]
* EZR (101092519): ezrin isoform X1 [K08007]
* LPAR5 (102899848): lysophosphatidic acid receptor 5 [K08390]
* 101088122: cytochrome c-like [K08738]
* 101088339: cytochrome c [K08738]
* 101094614: cytochrome c [K08738]
* 101098213: cytochrome c [K08738]
* 101100947: cytochrome c [K08738]
* 109503558: cytochrome c [K08738]
* 101093854: interleukin-8-like [K10030]
* CXCL8 (493836): interleukin-8 precursor [K10030]
* TLR4 (493698): toll-like receptor 4 precursor [K10160]
* TLR5 (101082202): toll-like receptor 5 [K10168]
* MYH10 (101082861): myosin-10 isoform X1 [K10352]
* MYH9 (101093785): myosin-9 [K10352]
* MYH11 (101097693): myosin-11 isoform X1 [K10352]
* MYH14 (101099674): LOW QUALITY PROTEIN: myosin-14 [K10352]
* MYO1E (101080459): unconventional myosin-Ie [K10356]
* MYO1B (101080906): unconventional myosin-Ib isoform X1 [K10356]
* MYO1A (101089622): unconventional myosin-Ia isoform X5 [K10356]
* MYO1F (101092665): unconventional myosin-If [K10356]
* MYO1H (101093806): unconventional myosin-Ih isoform X2 [K10356]
* MYO1D (101095140): unconventional myosin-Id isoform X3 [K10356]
* MYO1G (101100116): unconventional myosin-Ig isoform X1 [K10356]
* MYO1C (101101176): unconventional myosin-Ic isoform X1 [K10356]
* MYO5A (101081303): unconventional myosin-Va isoform X1 [K10357]
* MYO5C (101081552): unconventional myosin-Vc isoform X1 [K10357]
* MYO5B (101094380): unconventional myosin-Vb isoform X1 [K10357]
* MYO6 (101094760): unconventional myosin-VI isoform X1 [K10358]
* NUCLEOLIN (101096255): nucleolin isoform X1 [K11294]
* ARHGEF1 (101083892): LOW QUALITY PROTEIN: rho guanine nucleotide exchange factor 1 [K12330]
* ARHGEF11 (101080861): rho guanine nucleotide exchange factor 11 isoform X1 [K12331]
* MYO10 (101088985): unconventional myosin-X isoform X1 [K12559]
* ARHGEF2 (101087196): rho guanine nucleotide exchange factor 2 isoform X2 [K12791]
* TAB3 (101101545): TGF-beta-activated kinase 1 and MAP3K7-binding protein 3 isoform X1 [K12793]
* PYCARD (101088449): apoptosis-associated speck-like protein containing a CARD [K12799]
* NLRP3 (101092579): NACHT, LRR and PYD domains-containing protein 3 isoform X1 [K12800]
* NAIP (101090330): baculoviral IAP repeat-containing protein 1 [K12807]
* NHERF1 (101091236): Na(+)/H(+) exchange regulatory cofactor NHE-RF1 [K13365]
* SEC24A (101086446): protein transport protein Sec24A isoform X2 [K14007]
* SEC24B (101087154): LOW QUALITY PROTEIN: protein transport protein Sec24B [K14007]
* SEC24C (101088112): protein transport protein Sec24C isoform X2 [K14007]
* SEC24D (101095976): protein transport protein Sec24D isoform X1 [K14007]
* BAK1 (101093435): bcl-2 homologous antagonist/killer [K14021]
* ACTR2 (101087729): actin-related protein 2 isoform X2 [K17260]
* ROCK2 (101094501): rho-associated protein kinase 2 isoform X1 [K17388; EC 2.7.11.39]
* CYTH3 (101080600): cytohesin-3 [K18441]
* CYTH1 (101082609): cytohesin-1 isoform X3 [K18441]
* CYTH2 (101089480): cytohesin-2 isoform X1 [K18441]
* CYTH4 (101096998): cytohesin-4 [K18441]
* ACTR3B (101086891): actin-related protein 3B isoform X1 [K18584]
* ACTR3 (101087419): actin-related protein 3 [K18584]
* WIPF2 (101082534): WAS/WASL-interacting protein family member 2 isoform X1 [K19475]
* WIPF3 (101094008): WAS/WASL-interacting protein family member 3 isoform X1 [K19475]
* WIPF1 (101096587): WAS/WASL-interacting protein family member 1 [K19475]
* NCK2 (101099871): cytoplasmic protein NCK2 [K19862]
* BAIAP2L1 (101098023): brain-specific angiogenesis inhibitor 1-associated protein 2-like protein 1 isoform X3 [K20127]
* TMED10 (101097492): transmembrane emp24 domain-containing protein 10 [K20352]
* TMBIM6 (101084551): Bax inhibitor 1 [K21889]
* 101087284: NACHT, LRR and PYD domains-containing protein 4 isoform X1 [K22265]
* WASL (101095243): neural Wiskott-Aldrich syndrome protein [K23612]
* ABI1 (101082922): abl interactor 1 [K23649]
